Organism: Alkalilimnicola ehrlichii. Proteins placed by automatic annotation (unreviewed entries).

Sub-pathway: L-homoserine from L-aspartate
Step 1 of 3: aspartate kinase (EC 2.7.2.4). Genes: CAL65_17460 (A0A3E0WN15)
  L-aspartate + ATP = 4-phospho-L-aspartate + ADP [RHEA:23776]
Step 2 of 3: aspartate-semialdehyde dehydrogenase (EC 1.2.1.11). Genes: asd (CAL65_02790, A0A3E0X3F1)
  L-aspartate 4-semialdehyde + phosphate + NADP(+) = 4-phospho-L-aspartate + NADPH + H(+) [RHEA:24284]

Sub-pathway: O-succinyl-L-homoserine from L-homoserine
Step 1 of 1: homoserine O-succinyltransferase (EC 2.3.1.46). Genes: metXS (CAL65_01755, A0A3E0X3U3)
  L-homoserine + succinyl-CoA = O-succinyl-L-homoserine + CoA [RHEA:22008]

Sub-pathway: L-homocysteine from O-succinyl-L-homoserine
Step 1 of 1. Genes: metZ (CAL65_02725, A0A3E0X2Z2)
  O-succinyl-L-homoserine + hydrogen sulfide = L-homocysteine + succinate [RHEA:27826]

Sub-pathway: L-methionine from L-homocysteine (MetE route)
Step 1 of 1: 5-methyltetrahydropteroyltriglutamate--homocysteine S-methyltransferase (EC 2.1.1.14). Genes: metE (CAL65_00075, A0A3E0X3Z3)
  5-methyltetrahydropteroyltri-L-glutamate + L-homocysteine = tetrahydropteroyltri-L-glutamate + L-methionine [RHEA:21196]

Pathway: L-methionine biosynthesis via de novo pathway (amino-acid biosynthesis) in Alkalilimnicola ehrlichii.
